Organism: Methyloceanibacter marginalis. Proteins placed by automatic annotation (unreviewed entries).

Sub-pathway: S-methyl-5-thio-alpha-D-ribose 1-phosphate from S-methyl-5'-thioadenosine (phosphorylase route)
Step 1 of 1: S-methyl-5'-thioadenosine phosphorylase (EC 2.4.2.28). Genes: mtnP (AUC71_09555, A0A1E3WEJ4)
  S-methyl-5'-thioadenosine + phosphate = 5-(methylsulfanyl)-alpha-D-ribose 1-phosphate + adenine [RHEA:11852]

Pathway: L-methionine biosynthesis via salvage pathway (amino-acid biosynthesis) in Methyloceanibacter marginalis.
